Toll Like Receptor 9 (TLR9) Cascade

Organism: Sus scrofa
Source: Reactome R-SSC-168138; GO: toll-like receptor 9 signaling pathway (GO:0034162)

Inferred computationally, by protein orthology, from the curated human pathway; names of forms and residue numbers follow that pathway's proteins.

Part of: Toll-like Receptor Cascades
Contains the pathways:
- MyD88 dependent cascade initiated on endosome
- SLC15A4:TASL-dependent IRF5 activation

PMID: 11470918, 11564765, 7700380, 14751759, 11130078, 9799232

Steps, following the curated links (steps without a link are placed after those that make their inputs):

Step 1: C-ter TLR9 dimer binds HCQ
Equation: HCQ [cytosol] + C-ter-TLR9 dimer [endosome membrane] → C-ter TLR9 dimer:HCQ [endosome membrane]
Where:
  HCQ = hydroxychloroquine [Guide to Pharmacology:7198]
  C-ter-TLR9 dimer = complex of 2 TLR9(?-1032)
  C-ter TLR9 dimer:HCQ = complex of HCQ, C-ter-TLR9 dimer
PMID: 32145363, 24855048, 24342772, 32295814, 20490286

Step 2: Engulfed CpG DNA binds to endosomal C-ter TLR9
Equation: Unmethylated CpG DNA + C-ter-TLR9 dimer → C-ter TLR9 dimer:unmethylated CpG DNA
Takes place in: endosome membrane
Activated by: EEA1:EEA1
Inhibited by: C-ter TLR9 dimer:HCQ
Where:
  C-ter TLR9 dimer:unmethylated CpG DNA = complex of Unmethylated CpG DNA, C-ter-TLR9 dimer
  EEA1:EEA1 = complex of 2 EEA1
PMID: 21604257, 15207506
Follows, from another pathway: TLR processing at low pH (in Trafficking and processing of endosomal TLR)
Leads to: step 3

Step 3: Rab5-mediated recruitment of class III PI3K to TLR9
Equation: PI3K class III [cytosol] + C-ter TLR9 dimer:unmethylated CpG DNA [endosome membrane] → activated TLR9:PI3K class III [cytosol]
Activated by: RBSN [endosome membrane]
Where:
  PI3K class III = complex of PIK3C3, PIK3R4
  activated TLR9:PI3K class III = complex of PI3K class III, fl-TLR9:unmethylated CpG DNA
  fl-TLR9:unmethylated CpG DNA = complex of 2 TLR9, Unmethylated CpG DNA
PMID: 14751759, 17878374
Leads on, in another pathway, to: PI3K-containing complexes phosphorylate PIP2 to PIP3 (in PI3K Cascade)

Step 4: Engulfed CpG DNA binds to endosomal full-length TLR9
Equation: 2 TLR9 + Unmethylated CpG DNA → fl-TLR9:unmethylated CpG DNA
Takes place in: endosome membrane
PMID: 21604257, 18820679, 15207506
Follows, from another pathway: TLR9 processing at neutral pH (in Trafficking and processing of endosomal TLR)

Step 5: Engulfed CpG DNA binds to endosomal N-ter TLR9 dimer
Equation: N-ter TLR9 dimer + Unmethylated CpG DNA → N-ter TLR9 dimer:unmethylated CpG DNA
Takes place in: endosome membrane
Activated by: EEA1:EEA1
Where:
  N-ter TLR9 dimer = complex of 2 TLR9
  N-ter TLR9 dimer:unmethylated CpG DNA = complex of N-ter TLR9 dimer, Unmethylated CpG DNA
PMID: 21604257, 15207506
Follows, from another pathway: TLR9 processing at neutral pH (in Trafficking and processing of endosomal TLR)

Participating genes (sub-pathways included) (89): A0A5G2QZC6, A0A8W4FET6, ALPK1, APP, ATF1, ATF2, CASP8, CD14, CHUK, CREB1, DUSP3, DUSP4, DUSP6, DUSP7, ECSIT, EEA1, FOS, HMGB1, IKBKB, IKBKG, IRAK1, IRAK2, IRF5, IRF7, JUN, LRRC14, LY96, MAP2K3, MAP2K4, MAP2K6, MAP3K1, MAP3K7, MAP3K8, MAPK1, MAPK10, MAPK11, MAPK14, MAPK3, MAPK7, MAPK8, MAPK9, MAPKAPK2, MAPKAPK3, N4BP1, NFKB1, NFKB2, NFKBIA, NFKBIB, NKIRAS1, NKIRAS2, NLRC5, PELI1, PELI2, PELI3, PIK3C3, PIK3R4, PPP2CA, PPP2CB, PPP2R1A, PPP2R1B, PPP2R5D, RBSN, RELA, RIPK2, RPS27A, RPS6KA1, RPS6KA2, RPS6KA5, S100A12, S100B, SLC15A4, TAB1, TAB2, TAB3, TASL, TICAM1, TICAM2, TIFA, TLR4, TLR9, TNIP2, TRAF2, TRAF6, UBA52, UBC, UBE2V1, USP14, USP18, VRK3